Teichoic acid biosynthesis - Gordonibacter pamelaeae
KEGG pathway gpa00552
Organism: Gordonibacter pamelaeae (Prokaryotes > Bacteria > Actinomycetota > Gordonibacter)
Derived from the reference map by orthology, which does not show that the pathway is active here.
Class: Metabolism > Glycan biosynthesis and metabolism

## Reactions
CDP-choline + (FucNAc4N)1 (GalNAc)2 (Glc)1 (Rib-ol)1 (P)1 (PP-Und)1 => (Cho)1 (FucNAc4N)1 (GalNAc)2 (Glc)1 (Rib-ol)1 (P)2 (PP-Und)1. CDP-choline + G13199 <=> CMP + G13200 (R12821, EC 2.7.8.-). Catalysed by lipopolysaccharide cholinephosphotransferase: GPA_00400.
D-Alanine + (DAG)1 (Glc)2 (GlcNAc)1 (Gro)2 (*)1 (P)2 => (Ala)1 (DAG)1 (Glc)2 (GlcNAc)1 (Gro)2 (*)1 (P)2. ATP + D-Alanine + G13185 <=> AMP + Diphosphate + G13186 (R12812, EC 6.1.1.13). Catalysed by membrane protein involved in D-alanine export: GPA_05220; D-alanine transfer protein: GPA_05200; D-alanine--poly(phosphoribitol) ligase subunit 2: GPA_05210.
D-Alanine + (DAG)1 (Gal)2 (Glc)1 (Gro)2 (*)1 (P)2 => (Ala)1 (DAG)1 (Gal)2 (Glc)1 (Gro)2 (*)1 (P)2. ATP + D-Alanine + G13192 <=> AMP + Diphosphate + G13193 (R12904, EC 6.1.1.13). Catalysed by membrane protein involved in D-alanine export: GPA_05220; D-alanine transfer protein: GPA_05200; D-alanine--poly(phosphoribitol) ligase subunit 2: GPA_05210.
D-Alanine + alpha-Glycosylated WTA => (Ala)1 (Glc)1 (GlcNAc)1 (Gro)2 (ManNAc)1 (*)1 (P)2 (PP-Und)1. ATP + D-Alanine + alpha-Glycosylated WTA <=> AMP + Diphosphate + G13180 (R12863, EC 6.1.1.13). Catalysed by membrane protein involved in D-alanine export: GPA_05220; D-alanine transfer protein: GPA_05200; D-alanine--poly(phosphoribitol) ligase subunit 2: GPA_05210.
D-Alanine + beta-Glycosylated WTA => (Ala)1 (Glc)1 (GlcNAc)1 (Gro)1 (ManNAc)1 (Rib-ol)2 (*)1 (P)3 (PP-Und)1. ATP + D-Alanine + beta-Glycosylated WTA <=> AMP + Diphosphate + G13171 (R12867, EC 6.1.1.13). Catalysed by membrane protein involved in D-alanine export: GPA_05220; D-alanine transfer protein: GPA_05200; D-alanine--poly(phosphoribitol) ligase subunit 2: GPA_05210.
D-Alanine + alpha-O-GlcNAcylated WTA => (Ala)1 (GlcNAc)2 (Gro)2 (ManNAc)1 (Rib-ol)1 (*)1 (P)3 (PP-Und)1. ATP + D-Alanine + alpha-O-GlcNAcylated WTA <=> AMP + Diphosphate + G13175 (R12871, EC 6.1.1.13). Catalysed by membrane protein involved in D-alanine export: GPA_05220; D-alanine transfer protein: GPA_05200; D-alanine--poly(phosphoribitol) ligase subunit 2: GPA_05210.
D-Alanine + beta-O-GlcNAcylated WTA => (Ala)1 (GlcNAc)2 (Gro)2 (ManNAc)1 (Rib-ol)1 (*)1 (P)3 (PP-Und)1. ATP + D-Alanine + beta-O-GlcNAcylated WTA <=> AMP + Diphosphate + G13177 (R12873, EC 6.1.1.13). Catalysed by membrane protein involved in D-alanine export: GPA_05220; D-alanine transfer protein: GPA_05200; D-alanine--poly(phosphoribitol) ligase subunit 2: GPA_05210.
D-Alanine + (GlcNAc)2 (Gro)2 (ManNAc)1 (Rib-ol)1 (*)1 (P)3 (PP-Und)1 => (Ala)1 (GlcNAc)2 (Gro)2 (ManNAc)1 (Rib-ol)1 (*)1 (P)3 (PP-Und)1. ATP + D-Alanine + G13178 <=> AMP + Diphosphate + G13179 (R12875, EC 6.1.1.13). Catalysed by membrane protein involved in D-alanine export: GPA_05220; D-alanine transfer protein: GPA_05200; D-alanine--poly(phosphoribitol) ligase subunit 2: GPA_05210.

## Other genes on the map
GPA_13730: cell envelope-related function transcriptional attenuator common domain [K01005; EC 2.7.8.-]
GPA_27540: cell envelope-related function transcriptional attenuator common domain [K01005; EC 2.7.8.-]
